Organism: Brassica oleracea
Source: MapMan bin assignment (PLAZA 5.0)

Phosphofructokinase activities (15):
BolC9t56199H, BolC1t02140H, BolC6t40103H, BolC8t52318H, BolC1t00598H, BolC8t49679H, BolC5t29865H, BolC5t30663H, BolC8t49142H, BolC2t07624H, BolC3t13992H, BolC7t45051H, BolC8t52315H, BolC1t00988H, BolC9t57674H

Fructose-bisphosphate aldolase (7):
BolC1t02181H, BolC4t25574H, BolC4t28028H, BolC4t28029H, BolC6t37266H, BolC8t50431H, BolC9t60058H

Triose-phosphate isomerase (2):
BolC4t25257H BolC4t25259H

Glyceraldehyde 3-phosphate dehydrogenase activities (8):
BolC5t29878H, BolC1t05761H, BolC8t51508H, BolC3t16338H, BolC5t34952H, BolC4t26936H, BolC8t49239H, BolC8t52193H

Phosphoglycerate kinase (4):
BolC2t09666H, BolC3t16862H, BolC6t38143H, BolC6t40357H

Phosphoglycerate mutase (4):
BolC5t29456H, BolSC132t60221H, BolC1t05712H, BolC5t34862H

Enolase (1):
BolC4t23657H

Pyruvate kinase (12):
BolC1t05769H, BolC2t12362H, BolC3t12977H, BolC3t14012H, BolC3t16334H, BolC3t18531H, BolC4t22706H, BolC4t22732H, BolC5t34955H, BolC9t53861H, BolC9t57623H, BolC9t59583H

MapMan bin: Cellular respiration > glycolysis > cytosolic glycolysis
Identifier: 2.1.1
Parent bin: Cellular respiration > glycolysis
Child terms with annotated genes: Cellular respiration > glycolysis > cytosolic glycolysis > phosphofructokinase activities (15); Cellular respiration > glycolysis > cytosolic glycolysis > fructose-bisphosphate aldolase (FBA) (7); Cellular respiration > glycolysis > cytosolic glycolysis > triose-phosphate isomerase (2); Cellular respiration > glycolysis > cytosolic glycolysis > glyceraldehyde 3-phosphate dehydrogenase activities (8); Cellular respiration > glycolysis > cytosolic glycolysis > phosphoglycerate kinase (4); Cellular respiration > glycolysis > cytosolic glycolysis > phosphoglycerate mutase (4); Cellular respiration > glycolysis > cytosolic glycolysis > enolase (1); Cellular respiration > glycolysis > cytosolic glycolysis > pyruvate kinase (12)
